Molybdopterin biosynthesis in Acuticoccus sediminis

Class: Cofactor biosynthesis. Proteins placed by automatic annotation (unreviewed entries).

Member: molybdopterin synthase (EC 2.8.1.12). Genes: DLJ53_05120 (A0A8B2NWV7)
  2 [molybdopterin-synthase sulfur-carrier protein]-C-terminal-Gly-aminoethanethioate + cyclic pyranopterin phosphate + H2O = molybdopterin + 2 [molybdopterin-synthase sulfur-carrier protein]-C-terminal Gly-Gly + 2 H(+) [RHEA:26333]
Member: molybdopterin molybdotransferase (EC 2.10.1.1). Genes: DLJ53_16170 (A0A8B2NYB1), DLJ53_06875 (A0A8B2P0P8)
  adenylyl-molybdopterin + molybdate = Mo-molybdopterin + AMP + H(+) [RHEA:35047]
Member: GTP 3',8-cyclase (EC 4.1.99.22). Genes: moaA (DLJ53_06845, A0A8B2NZM2)
  GTP + AH2 + S-adenosyl-L-methionine = (8S)-3',8-cyclo-7,8-dihydroguanosine 5'-triphosphate + 5'-deoxyadenosine + L-methionine + A + H(+) [RHEA:49576]
Member: cyclic pyranopterin monophosphate synthase (EC 4.6.1.17). Genes: trpC (DLJ53_06880, A0A8B2P204)
  (8S)-3',8-cyclo-7,8-dihydroguanosine 5'-triphosphate = cyclic pyranopterin phosphate + diphosphate [RHEA:49580]
Other members. Genes: moaB (DLJ53_16115, A0A8B2NYA8)
